Gamma-glutamyl cycle

Organism: Pinus taeda
Source: Plant Reactome R-PTA-1119342

Inferred computationally, by protein orthology, from the curated rice pathway; names of forms and residue numbers follow that pathway's proteins.

Parent pathway: Cofactor biosyntheses

Steps in order:

Step 1: 5-oxoprolinase (ATP-hydrolysing)
Inputs: OPRO + H2O + ATP
Outputs: L-Glu + Pi + ADP
Takes place in: cytosol
Catalyst: Homologues of Putative 5-oxoprolinase (LOC_Os01g73514), 5-oxoprolinase (ATP-hydrolyzing) activity (EC 3.5.2.9)
Where:
  OPRO = 5-oxo-L-prolinate
  L-Glu = L-glutamate(1-)
  Homologues of Putative 5-oxoprolinase (LOC_Os01g73514) = any of PITA_000013693-RA, PITA_000021892-RA
Leads to: step 2

Step 2: Glutamate--cysteine ligase
Inputs: L-Cys + L-Glu + ATP
Outputs: gGluCys + Pi + ADP
Takes place in: cytosol
Catalyst: PITA_000008544-RA, glutamate-cysteine ligase activity (EC 6.3.2.2)
Where:
  L-Cys = L-cysteine zwitterion
  gGluCys = L-gamma-glutamyl-L-cysteinate(1-)
Leads to: step 3

Step 3: glutathione synthetase
Inputs: gGluCys + ATP + Gly
Outputs: GSH + Pi + ADP
Takes place in: cytosol
Catalyst: PITA_000016761-RA, glutathione synthase activity (EC 6.3.2.3)
Where:
  Gly = glycine zwitterion
  GSH = glutathionate(1-)

Genes (4): PITA_000008544-RA, PITA_000013693-RA, PITA_000016761-RA, PITA_000021892-RA